Amino acids and related molecules in Thalassospira alkalitolerans JCM 18968
Subsystem of EMBL GEMs Thalassospira alkalitolerans JCM 18968, a genome-scale metabolic model of Thalassospira alkalitolerans JCM 18968. It holds 14 reactions and 10 genes.
The model file names no subsystems; reactions are grouped by the subsystem or pathway that their identifiers have in BiGG, VMH, KEGG or MetaCyc, so a group may be only a fragment of its pathway.

reaction | equation | compartment | EC | gene rule | PMID
Tetrahydrodipicolinate acetyltransferase | Acetyl-CoA + H2O + 2,3,4,5-Tetrahydrodipicolinate → CoA + N Acetyl L 2 amino 6 oxopimelate | cytosol | 2.3.1.-, 2.3.1.89 | WP_085619861.1 | -
Acetyl L L diaminopimelate aminotransferase | L-Glutamate + N Acetyl L 2 amino 6 oxopimelate → 2-Oxoglutarate + N6 Acetyl LL 2 6 diaminopimelate | cytosol | - | WP_085620327.1 | -
N6 acetyl LL 2 6 diaminoheptanedioate amidohydrolase | H2O + N6 Acetyl LL 2 6 diaminopimelate ⇌ LL-2,6-Diaminoheptanedioate + Acetate | cytosol | - | WP_085618378.1 | -
Dihydroxy acid dehydratase  2 3 dihydroxy 3 methylpentanoate | (R)-2,3-Dihydroxy-3-methylpentanoate → H2O + R 2 Oxo 3 methylpentanoate | cytosol | - | WP_085619049.1 | -
Isoleucine dehydrogenase | H2O + L-Isoleucine + NAD+ ⇌ H+ + NADH + Ammonium + R 2 Oxo 3 methylpentanoate | cytosol | 1.4.1.20, 1.4.1.9 | WP_085620607.1 | -
Gamma glutamyltransferase | Reduced glutathione + H2O ⇌ Cys-Gly + L-Glutamate | extracellular space | 3.4.19, 3.4.19.13 | WP_085616101.1 | -
Histidinol phosphate transaminase | L-Glutamate + 3-(Imidazol-4-yl)-2-oxopropyl phosphate → 2-Oxoglutarate + H+ + L-Histidinol phosphate | cytosol | 2.6.1.9 | WP_085616954.1 | -
Methylmalonate semialdehyde dehydrogenase  acylating | CoA + NAD+ + S Methylmalonate semialdehyde → CO2 + NADH + Propanoyl-CoA | cytosol | - | - | -
Ornithine carbamoyltransferase | Carbamoyl phosphate + L Ornithine ⇌ L-Citrulline + H+ + Phosphate | cytosol | 2.1.3.3 | WP_085615441.1 | -
5 deoxyribos 5 ylhomocysteinase | H2O + S-Ribosyl-L-homocysteine → L-Homocysteine + D-Ribose | cytosol | 4.4.1.21 | - | -
O succinylhomoserine lyase  methanethiol | O-Succinyl-L-homoserine + Methanethiol → H+ + L-Methionine + Succinate | cytosol | 4.2.99.9 | - | -
L methionine R oxide  H2O2 | Hydrogen peroxide + L-Methionine → H2O + L methionine R oxide | cytosol | - | WP_085621237.1 | -
L methionine R oxide reductase  trdrd | Reduced thioredoxin + L methionine R oxide → H2O + L-Methionine + Oxidized thioredoxin | cytosol | - | WP_085621237.1 | -
Tryptophanase  L cysteine | L-Cysteine + H2O → H+ + Hydrogen sulfide + Ammonium + Pyruvate | cytosol | 4.4.1.1, 4.4.1.28, 4.4.1.8 | WP_085618025.1 | -

Genes: WP_085618378.1, WP_085619861.1, WP_085620327.1, WP_085619049.1, WP_085616101.1, WP_085616954.1, WP_085620607.1, WP_085621237.1, WP_085615441.1, WP_085618025.1